Putrescine biosynthesis via agmatine pathway in Streptococcus pantholopis

Class: Amine and polyamine biosynthesis. Proteins placed by automatic annotation (unreviewed entries).

Sub-pathway: putrescine from N-carbamoylputrescine (transferase route)
Step 1 of 1: putrescine carbamoyltransferase (EC 2.1.3.6). Genes: ptcA (A0O21_09225, A0A172Q9U1)
  carbamoyl phosphate + putrescine = N-carbamoylputrescine + phosphate + H(+) [RHEA:21936]
